# beta-Lactam resistance - Geminocystis sp. NIES-3708
KEGG pathway gee01501
Organism: Geminocystis sp. NIES-3708 (Prokaryotes > Bacteria > Cyanobacteriota > Geminocystis)
The steps and any description are KEGG's general ones. This genome's genes are matched to them by orthology.
Class: Human Diseases > Drug resistance: antimicrobial

Interactions and regulation (reference wiring, genes placed by orthology):
  GM3708_3148 [penP] inhibits beta-Lactam antibiotics.
  beta-Lactam antibiotics inhibits GM3708_1004 [mrdA] and GM3708_3199 [ftsI].

Genes:
  GM3708_3148: beta-lactamase [K17836; EC 3.5.2.6]
  GM3708_1004: cell division protein FtsI [Peptidoglycan synthetase] [K05515; EC 3.4.16.4]
  GM3708_3199: cell division protein FtsI [Peptidoglycan synthetase] [K03587; EC 3.4.16.4]
